# LOC103873730 targets (part 3 of 3)

Organism: Brassica rapa
Source: PlantRegMap

Genes with the motif in their promoter, continued:
LOC103868558 LOC103835314 LOC103848894 LOC103846817 LOC103835629 LOC103863577 LOC103855657 LOC103843629 LOC103844603 LOC103847581 LOC103828484 LOC103861815 LOC103839723 LOC103872503 LOC103858189 LOC103873898 LOC103838812 LOC103856005 LOC103851299 LOC103832957 LOC103859417 LOC103874948 LOC103841534 LOC103839669 LOC103873595
LOC103859770 LOC103831067 LOC103869500 LOC103862737 LOC103833728 LOC103834649 LOC103840245 LOC103863883 LOC103853300 LOC103843172 LOC103845804 LOC103868969 LOC103827852 LOC103848398 LOC103845081 LOC103871735 LOC103852743 LOC103838856 LOC103832657 LOC103848208 LOC103833745 LOC103865340 LOC103843515 LOC103832398 LOC103873398
LOC103866847 LOC103850929 LOC103859109 LOC103846922 LOC103843805 LOC103844761 LOC103869868 LOC103828365 LOC103828838 LOC103865246 LOC103830141 LOC103852050 LOC103864265 LOC103834685 LOC103852827 LOC103846783 LOC103845772 LOC103860804 LOC103838233 LOC103842129 LOC103844417 LOC103828829 LOC103839325 LOC103834853 LOC103845249
LOC103840754 LOC103836457 LOC103863689 LOC103855636 LOC103866059 LOC103855036 LOC103867302 LOC103842514 LOC103866346 LOC103846937 LOC103846816 LOC103852593 LOC103841150 LOC103866588 LOC103841705 LOC103843633 LOC103852225 LOC103850560 LOC103864412 LOC103852925 LOC103841652 LOC103862030 LOC103870641 LOC103872266 LOC103848631
LOC103870746 LOC103866002 LOC103837321 LOC103863321 LOC103869826 LOC103872860 LOC103873808 LOC103868194 LOC103837801 LOC103836543 LOC103840043 LOC103841663 LOC103844178 LOC103836537 LOC103841851 LOC103833551 LOC103830697 LOC103840970 LOC103847174 LOC103864842 LOC103871590 LOC103853997 LOC103874516 LOC103861165 LOC103846775
LOC103866451 LOC103844080 LOC103855656 LOC103835666 LOC103869205 LOC103851744 LOC103836387 LOC103873739 LOC103863852 LOC103867561 LOC103868816 LOC103838258 LOC103843649 LOC103849564 LOC103871762 LOC103845247 LOC103838786 LOC103827885 LOC103870754 LOC103858091 LOC103838335 LOC103829648 LOC103863860 LOC103854243 LOC103832276
LOC103867586 LOC103840190 LOC103830271 LOC103839593 LOC103840828 LOC103832175 LOC103835501 LOC103837189 LOC103839030 LOC103873014 LOC103870195 LOC103842709 LOC103863605 LOC103857891 LOC103856513 LOC103842774 LOC103869208 LOC103844012 LOC103869456 LOC103830813 LOC103829772 LOC103867948 LOC103846098 LOC103871616 LOC103848425
LOC103864234 LOC103846149 LOC103860516 LOC103855811 LOC103845891 LOC103859835 LOC103864260 LOC103857354 LOC103845183 LOC103835316 LOC103859995 LOC103865332 LOC103861350 LOC103835842 LOC103860081 LOC103843929 LOC103857221 LOC103855637 LOC103866702 LOC103834312 LOC103848535 LOC103835558 LOC103866342 LOC103848231 LOC103831733
LOC103874830 LOC103852005 LOC103861332 LOC103867791 LOC103853130 LOC103833982 LOC103839241 LOC103844776 LOC103859125 LOC103829425 LOC103858675 LOC103868691 LOC103841897 LOC103873641 LOC103846196 LOC103860182 LOC103850957 LOC103828343 LOC103874433 LOC103858089 LOC103859302 LOC103868135 LOC103840034 LOC103833513 LOC103862001
LOC103842792 LOC103862272 LOC103836028 LOC103843280 LOC103849665 LOC103831113 LOC103854382 LOC103837738 LOC103851943 LOC103860832 LOC103845931 LOC103857928 LOC103857395 LOC103874354 LOC103863224 LOC103855122 LOC103829126 LOC103838652 LOC103874525 LOC103848729 LOC103873294 LOC103858071 LOC103853161 LOC103857402 LOC103828831
LOC103867816 LOC103834529 LOC103828016 LOC103851502 LOC103836205 LOC103846640 LOC103856302 LOC103832876 LOC103827515 LOC103872462 LOC103861891 LOC103870493 LOC103869905 LOC103839941 LOC103844289 LOC103862789 LOC103848687 LOC103842306 LOC103852071 LOC103840978 LOC103846403 LOC103844234 LOC103858700 LOC103842991 LOC103874338
LOC103845892 LOC103873865 LOC103842278 LOC103860716 LOC103872195 LOC103861410 LOC103859373 LOC103829232 LOC103840340 LOC103864641 LOC103858198 LOC103856334 LOC103837187 LOC103873038 LOC103856835 LOC103848874 LOC103833541 LOC103862918 LOC103841170 LOC103831418 LOC103869813 LOC103833061 LOC103868989 LOC103863426 LOC103862377
LOC103858842 LOC103833244 LOC103853464 LOC103836985 LOC103845706 LOC103870835 LOC103867055 LOC103837571 LOC103862364 LOC103829069 LOC103828868 LOC103864961 LOC103850098 LOC103873795 LOC103842873 LOC103868617 LOC103832348 LOC103855028 LOC103859647 LOC103873685 LOC103873918 LOC103827596 LOC103831034 LOC103833910 LOC103874699
LOC103840676 LOC103859143 LOC103846858 LOC103856545 LOC103842537 LOC103862631 LOC103871620 LOC103864292 LOC103866194 LOC103848234 LOC103853371 LOC103863020 LOC103869496 LOC103858545 LOC103869265 LOC103846504 LOC103865226 LOC103854078 LOC103840906 LOC103874631 LOC103872441 LOC103862748 LOC103843560 LOC103856968 LOC103836669
LOC103846100 LOC103858474 LOC103869116 LOC103855752 LOC103834672 LOC103865481 LOC103831687 LOC103845815 LOC103835209 LOC103861997 LOC103872547 LOC103867098 LOC103831887 LOC103861382 LOC103842862 LOC103865649 LOC103862154 LOC103845916 LOC103844293 LOC103849745 LOC103871564 LOC103875127 LOC103864898 LOC103840453 LOC103848610
LOC103843126 LOC103842789 LOC103861490 LOC103870252 LOC103844990 LOC103874319 LOC103859799 LOC103854423 LOC103873110 LOC103867812 LOC103858333 LOC103865504 LOC103871400 LOC103834611 LOC103851145 LOC103831780 LOC103856801 LOC103871856 LOC103837574 LOC103850827 LOC103851724 LOC103837755 LOC103844957 LOC103872672 LOC103851015
LOC103874118 LOC103840067 LOC103857389 LOC103873775 LOC103852306 LOC103835147 LOC103832530 LOC103843828 LOC103836396 LOC103832747 LOC103852003 LOC103853052 LOC103837741 LOC103846544 LOC103872511 LOC103867005 LOC103828374 LOC103837597 LOC103835408 LOC103864501 LOC103854789 LOC103858643 LOC103854850 LOC103835398 LOC103862122
LOC103846034 LOC103860749 LOC103868483 LOC103854743 LOC103869396 LOC103848166 LOC103863124 LOC103873708 LOC103839001 LOC103865591 LOC103865411 LOC103843455 LOC103863267 LOC103858902 LOC103840535 LOC103844345 LOC103851058 LOC103827900 LOC103862248 LOC103842746 LOC103831530 LOC103849768 LOC103841233 TRNAL-CAG LOC103841445
LOC103866402 LOC103843332 LOC103853045 LOC103861714 LOC103833039 LOC103873562 LOC103833394 LOC103833549 LOC103865705 LOC103840632 LOC103845231 LOC103851038 LOC103870104 LOC103843630 LOC103839551 LOC103831442 LOC103864352 LOC103866875 LOC103829139 LOC103868380 LOC103833359 LOC103870157 LOC103872137 LOC103836983 LOC103862071
LOC103867862 LOC103869491 LOC103831053 LOC103829500 LOC103863118 LOC103857415 LOC103870011 LOC103834696 LOC103853737 LOC103871606 LOC103869243 LOC103846215 LOC103868936 LOC103872709 LOC103836991 LOC103845708 LOC103851478 LOC103864885 LOC103850040 LOC103827954 LOC103859653 LOC103867783 LOC103860669 LOC103828964 LOC103836842
LOC103867329 LOC103869844 LOC103874628 LOC103828585 LOC103867710 LOC103861149 LOC103870365 LOC103842740 LOC103833269 LOC103854160 LOC103846653 LOC103846256 LOC103854203 LOC103857575 LOC103869940 LOC103841547 LOC103852725 LOC103862295 LOC103854037 LOC103864108 LOC103842777 LOC103864291 LOC103871434 LOC103834209 LOC103854622
LOC103827505 LOC103863423 LOC103852670 LOC103872162 LOC103863897 LOC103864849 LOC103850796 LOC103872500 LOC103855225 LOC103842178 LOC103840891 LOC103859759 LOC103853229 LOC103850749 LOC103828090 LOC103849143 LOC103846633 LOC103829574 LOC103861722 LOC103843752 LOC103836716 LOC103871093 LOC103872752 LOC103847399 LOC103836377
LOC103830437 LOC103830307 LOC103851933 LOC103841485 LOC103845003 LOC103868445 LOC103835101 LOC103836597 LOC103871823 LOC103837482 LOC103873893 LOC103839189 LOC103862682 LOC103855403 LOC103828276 LOC103874455 LOC103870544 LOC103861327 LOC103847162 LOC103875220 LOC103833554 LOC103836071 LOC103832427 LOC103870651 LOC103851081
LOC103867402 LOC103846702 LOC103856985 LOC103868623 LOC103847690 LOC103830093 LOC103872082 LOC103857079 LOC103855988 LOC103846400 LOC103842166 LOC103844962 LOC103856980 LOC103839071 LOC103864867 LOC103837434 LOC103859438 LOC103868057 LOC103861577 LOC103873937 LOC103865907 LOC103835923 LOC103874515 LOC103871779 LOC103857200
LOC103847069 LOC103866840 LOC103854246 LOC103833832 LOC103874645 LOC103834945 LOC103847190 LOC103871813 LOC103860523 LOC103870658 LOC103862960 LOC103833540 LOC103865528 LOC103832847 LOC103838305 LOC103838115 LOC103848094 LOC103838816 LOC103866350 LOC103847168 LOC103860899 LOC103843671 LOC103862497 LOC103870992 LOC103831655
LOC103834759 LOC103831793 LOC103850585 LOC103834320 LOC103857244 LOC103871371 LOC103843819 LOC103852321 LOC103871628 LOC103874838 LOC103847131 LOC103845590 LOC103874871 LOC103850857 LOC103837905 LOC103855314 LOC103846051 LOC103873859 LOC103849253 LOC103843913 LOC103831019 LOC103843721 LOC103843959 LOC103866868 LOC103855717
LOC103834567 LOC103873870 LOC103831756 LOC103827509 LOC103854460 LOC103852189 LOC103856098 LOC103847697 LOC103866471 LOC103844622 LOC103857686 LOC103840715 LOC103846930 LOC103827671 LOC103857040 LOC103835453 LOC103870376 LOC103833973 LOC103842903 LOC103866027 LOC103848593 LOC103854496 LOC103847121 LOC103845618 LOC103846176
LOC103829407 LOC103863038 LOC103859430 LOC103872950 LOC103861496 LOC103839892 LOC103832189 LOC103870648 LOC103863796 LOC103861228 LOC103857608 LOC103828625 LOC103854449 LOC103857243 LOC103873955 LOC103827790 LOC103840066 LOC103830088 LOC103851756 LOC103872518 LOC103851867 LOC103859191 LOC103842855 LOC103859103 LOC103828093
LOC103836910 LOC103864431 LOC103841555 LOC103839689 LOC103853864 LOC103844400 LOC103858883 LOC103846277 LOC103854237 LOC103867115 LOC103846892 LOC103842644 LOC103844219 LOC103838606 LOC103839234 LOC103833297 LOC103846871 LOC103855882 LOC103827664 LOC103852711 LOC103860158 LOC103861699 LOC103863858 LOC103828920 LOC103867201
LOC103864092 LOC103834038 LOC103840809 LOC103868279 LOC103838212 LOC103864712 LOC103839722 LOC103831863 LOC103855247 LOC103862937 LOC103853871 LOC103857754 LOC103841693 LOC103850396 LOC103833167 LOC103850923 LOC103873112 LOC103862210 LOC103857546 LOC103867578 LOC103860497 LOC103868473 LOC103858885 LOC103842058 LOC103840889
LOC103831152 LOC103866584 LOC103841861 LOC103855587 LOC103843965 LOC103870877 LOC103874872 LOC103856834 LOC103849567 LOC103830178 LOC103858668 LOC103846528 LOC103856901 LOC103839565 LOC103845235 LOC103835775 LOC103851911 LOC103847536 LOC103839943 LOC103855570 LOC103853903 LOC103865949 LOC103849546 LOC103857372 LOC103851765
LOC103847088 LOC103868272 LOC103868206 LOC103858269 LOC103854796 LOC103863425 LOC103860948 LOC103872617 LOC103858113 LOC103873183 LOC103869795 LOC103832641 LOC103869559 LOC103860892 LOC103853134 LOC103842108 LOC103866234 LOC103836953 LOC103847967 LOC103849421 LOC103860346 LOC103836818 LOC103873162 LOC103851574 LOC103873006
LOC103851509 LOC103865183 LOC103868153 LOC103866232 LOC103873967 LOC103865182 LOC103873307 LOC103848884 LOC103866078 LOC103858687 LOC103856784 LOC103859089 LOC103854273 LOC103865867 LOC103855180 LOC103871775 LOC103869852 LOC103841006 LOC103875248 LOC103838684 LOC103855349 LOC103834183 LOC103860826 LOC103842281 LOC103830346
LOC103867671 LOC103856602 LOC103864160 LOC103863604 LOC103874134 LOC103829852 LOC103873013 LOC103851692 LOC103836612 LOC103830254 LOC103846470 LOC103845380 LOC103832461 LOC103839173 LOC103847473 LOC103841528 LOC103834128 LOC103849635 LOC103850618 LOC103842458 LOC103857269 LOC103862790 LOC103873049 LOC103860147 LOC103850079
LOC103831796 LOC103853757 LOC103833918 LOC103867549 LOC103852250 LOC103829866 LOC103842430 LOC103847205 LOC103839719 LOC103871661 LOC103844414 LOC103844503 LOC103874174 LOC103834749 LOC103847689 LOC103841299 LOC103834900 LOC103837277 LOC103851720 LOC103857745 LOC103838487 LOC103842499 LOC103829152 LOC103864129 LOC103835253
LOC103864866 LOC103856269 LOC103863722 LOC103841684 LOC103858791 LOC103837007 LOC103828663 LOC103865389 LOC103854820 LOC103858462 LOC103869718 LOC103848652 LOC103829976 LOC103872998 LOC103839924 LOC103838511 LOC103862788 LOC103874576 LOC103862095 LOC103842474 LOC103838559 LOC103872063 LOC103860160 LOC103857472 LOC103846971
LOC103829188 LOC103850000 LOC103854324 LOC103836068 LOC103860065 LOC103836016 LOC103869037 LOC103874669 LOC103830119 LOC103844736 LOC103840623 LOC103839498 LOC103830478 LOC103872467 LOC103844154 LOC103875264 LOC103872090 LOC103845336 LOC103827937 LOC103864796 LOC103828793 LOC103856776 LOC103830154 LOC103840670 LOC103854989
LOC103829545 LOC103837163 LOC103830881 LOC103847388 LOC103866504 LOC103848914 LOC103869740 LOC103846430 LOC103847769 LOC103861035 LOC103868737 LOC103847338 LOC103833187 LOC103852968 LOC103864215 LOC103865088 LOC103827597 LOC103868890 LOC103827987 LOC103844240 LOC103844669 LOC103869715 LOC103833834 LOC103833392 LOC103868731
LOC103845712 LOC103851670 LOC103828455 LOC103849153 LOC103841585 LOC103865681 LOC103863362 LOC103852034 LOC103850766 LOC103839956 LOC103834718 LOC103870468 LOC103855079 LOC103858123 LOC103841129 LOC103865567 LOC103844756 LOC103847133 LOC103873538 LOC103853330 LOC103866347 LOC103871738 LOC103861486 LOC103834297 LOC103869743
LOC103845554 LOC103857242 TRNAV-UAC LOC103859825 LOC103867825 LOC103841707 LOC103839052 LOC103840509 LOC103837786 LOC103852424 LOC103832713 LOC103868285 LOC103837343 LOC103871146 LOC103842144 LOC103874490 LOC103846075 LOC103849330 LOC103829170 LOC103871426 LOC103842207 LOC103868152 LOC103865038 LOC103841412 LOC103834101
LOC103855215 LOC103832170 LOC103863311 LOC103874936 LOC103827523 LOC103858120 LOC103853391 LOC103838963 LOC103854608 LOC103860812 LOC103848727 LOC103868847 LOC103861054 LOC103868243 LOC103854767 LOC103847158 LOC103833216 LOC103828132 LOC103841737 LOC103831792 LOC103867776 LOC103827950 LOC103837180 LOC103873158 LOC103863134
LOC103845904 LOC103829432 LOC103840178 LOC103831880 LOC103828547 LOC103846757 LOC103830253 LOC103866257 LOC103840717 LOC103833639 LOC103840723 LOC103865249 LOC103868220 LOC103838686 LOC103832727 LOC103846109 LOC103846469 LOC103857775 LOC103864351 LOC103831720 LOC103859796 LOC103868853 LOC103862003 LOC103870511 LOC103869371
LOC103854596 LOC103863866 LOC103873691 LOC103865906 LOC103828834 LOC103845691 LOC103863198 LOC103865112 LOC103866241 LOC103846374 LOC103854213 LOC103851006 LOC103829073 LOC103846087 LOC103874564 LOC103857409 LOC103871965 LOC103852067 LOC103833896 LOC103872808 LOC103850679 LOC103867105 LOC103834884 LOC103859478 LOC103830384
LOC103870404 LOC103849460 LOC103849829 LOC103832954 LOC103852551 LOC103846844 LOC103835502 LOC103832425 LOC103856528 LOC103845634 LOC103862800 LOC103874974 LOC103865413 LOC103862891 LOC103850236 LOC103838534 LOC103836870 LOC103836489 LOC103861930 LOC103839155 LOC103853731 LOC103855135 LOC103856395 LOC103873417 LOC103874944
LOC103843518 LOC103829319 LOC103865215 LOC103873828 LOC103873040 LOC103859135 LOC103863744 LOC103831429 LOC103840138 LOC103870586 LOC103844344 LOC103863636 LOC103846587 LOC103850572 LOC103850821 LOC103839555 LOC103864899 LOC103869409 LOC103869148 LOC103842571 LOC103829381 LOC103847816 LOC103843163 LOC103872846 LOC103868192
LOC103867541 TRNAS-AGA LOC103829055 LOC103872134 LOC103874909 LOC103828477 LOC103863807 LOC103872239 LOC103842685 LOC103873486 LOC103867272 LOC103828434 LOC103866446 LOC103862351 LOC103841131 LOC103856534 LOC103842177 LOC103859260 LOC103848096 LOC103858244 LOC103866177 LOC103856969 LOC103859787 LOC103840922 LOC103833289
LOC103844636 LOC103850985 LOC103854168 LOC103869377 LOC103873766 LOC103856830 LOC103868618 TRNAP-AGG LOC103844086 LOC103851826 LOC103839870 LOC103865395 LOC103836789 LOC103851188 LOC103855245 LOC103829284 LOC103868818 LOC103851137 LOC103857943 LOC103844367 LOC103844749 LOC103860549 LOC103861911 LOC103856803 LOC103849811
LOC103841711 LOC103869688 LOC103861568 LOC103866877 LOC103854861 LOC103869781 LOC103865588 LOC103859418 LOC103848811 LOC103843844 LOC103858128 LOC103860031 LOC103831080 LOC103862481 LOC103854070 LOC103837503 LOC103832721 LOC103868846 LOC103841584 LOC103874836 LOC103868129 LOC103844551 LOC103862039 LOC103861118 LOC103830163
LOC103843904 LOC103831544 LOC103854206 LOC103861294 LOC103846358 LOC103860627 LOC103843827 LOC103855685 LOC103838203 LOC103855546 LOC103838895 LOC103829603 LOC103857317 LOC103870702 LOC103863092 LOC103832060 LOC103862144 LOC103847414 LOC103830295 LOC103861214 LOC103859682 LOC103872564 LOC103835177 LOC103872477 LOC103862685
LOC103847671 LOC103833946 LOC103861186 LOC103841550 LOC103843178 LOC103838718 LOC103857489 LOC103847258 LOC103833166 LOC103873839 LOC103844777 LOC103843394 LOC103846774 LOC103840658 LOC103832225 LOC103873959 LOC103845896 LOC103866576 LOC103845478 LOC103830210 LOC103832949 LOC103844719 LOC103868594 LOC103845888 LOC103866031
LOC103861688 LOC103863868 LOC103836834 LOC103845707 LOC103847274 LOC103834041 LOC103873196 LOC103844672 LOC103871932 LOC103833963 LOC103869541 LOC103837904 LOC103866761 LOC103855413 LOC103829201 LOC103844459 LOC103833941 LOC103834858 LOC103843100 LOC103870661 LOC103846968 LOC103843831 LOC103834253 LOC103863358 LOC103854143
LOC103866362 LOC103836710 LOC103866452 LOC103866111 LOC103871109 LOC103832375 LOC103872367 LOC103831150 LOC103833716 LOC103853344 LOC103860562 LOC103833522 LOC103874283 LOC103832873 LOC103865221 LOC103844062 LOC103848924 LOC103839644 LOC103870218 LOC103839191 LOC103872956 LOC103852532 LOC103849383 LOC103847073 LOC103842759
LOC103840654 LOC103859104 LOC103830343 LOC103839772 LOC103841786 LOC103839501 LOC103865156 LOC103831753 LOC103850931 LOC103859609 LOC103864301 LOC103866942 LOC103836138 LOC103855794 LOC103832147 LOC103845095 LOC103842765 LOC103873566 LOC103844985 LOC103859063 LOC103840035 LOC103829037 LOC103832970 LOC103837117 LOC103866366
LOC103835855 LOC103874225 LOC103872169 LOC103848569 LOC103840181 LOC103841896 LOC103848774 LOC103841326 LOC103858900 LOC103843707 LOC103858372 LOC103858926 LOC103851879 LOC103834582 LOC103856798 LOC103847119 LOC103844323 LOC103854407 LOC103865696 LOC103844040 LOC103838171 LOC103860635 LOC103871204 LOC103842627 LOC103871682
LOC103840344 LOC103848260 LOC103851073 LOC103863565 LOC103842626 LOC103859704 LOC103870578 LOC103873704 LOC103871855 LOC103863657 LOC103865181 LOC103844431 LOC103851183 LOC103859192 LOC103835183 LOC103829606 LOC103833962 LOC103841728 LOC103872053 LOC103833840 LOC103830488 LOC103868649 LOC103854833 LOC103829751 LOC103863293
LOC103858058 LOC103866125 LOC103839713 LOC103853496 LOC103837839 TRNAH-GUG LOC103856048 LOC103847273 LOC103863221 LOC103860450 LOC103864271 LOC103867324 LOC103833810 LOC103832858 LOC103854197 LOC103872509 LOC103848404 LOC103832918 LOC103848370 LOC103854497 LOC103855913 LOC103856166 LOC103852010 LOC103837076 LOC103845617
LOC103841599 LOC103831877 LOC103845732 LOC103842117 LOC103843204 LOC103851494 LOC103854884 LOC103837345 LOC103862637 LOC103866249 LOC103828657 LOC103831805 LOC103844997 LOC103872921 LOC103855937 LOC103856897 LOC103865170 LOC103833089 LOC103845791 LOC103845841 LOC103845980 LOC103865747 LOC103831244 LOC103871480 LOC103873005
LOC103840176 LOC103855455 LOC103845425 LOC103875259 LOC103839659 LOC103859402 LOC103846716 LOC103869615 LOC103840222 LOC103859439 LOC103875021 LOC103843061 LOC103873047 LOC103862948 LOC103866682 LOC103869786 LOC103827614 LOC103867602 LOC103870389 LOC103870388 LOC103865165 LOC103860540 LOC103832761 LOC103846520 LOC103874889
LOC103860142 LOC103837730 LOC103858739 LOC103866102 LOC103832242 LOC103857279 LOC103847040 LOC103868046 LOC103870185 LOC103838959 LOC103861482 LOC103871024 LOC103845944 LOC103838866 LOC103856649 LOC103865438 LOC103862489 LOC103863781 LOC103838860 LOC103835868 LOC103866593 TRNAE-UUC LOC103852802 LOC103829810 LOC103869404
LOC103834543 LOC103863050 LOC103831112 LOC103837334 LOC103839489 LOC103855860 LOC103857606 LOC103830283 LOC103854992 LOC103858881 LOC103844010 LOC103854633 LOC103871190 LOC103837342 LOC103829304 LOC103874739 LOC103837370 LOC103831717 LOC103846304 LOC103873036 LOC103832231 LOC103862568 LOC103865191 LOC103853579 LOC103849085
LOC103864139 LOC103847817 LOC103844015 LOC103837704 LOC103867471 LOC103832405 LOC103832392 LOC103836815 LOC103838095 LOC103851721 LOC103871868 LOC103855880 LOC103853337 LOC103865927 LOC103831950 LOC103829814 LOC103870007 LOC103866095 LOC103832772 LOC103846285 LOC103849327 LOC103855853 LOC103863750 LOC103869991 LOC103841765
LOC103829121 LOC103830281 LOC103862886 LOC103842690 LOC103869042 LOC103862518 LOC103847067 LOC103843177 LOC103868871 LOC103842641 LOC103852849 LOC103864472 LOC103858068 LOC103855517 LOC103836990 LOC103864337 LOC103862082 LOC103836853 LOC103873395 LOC103830986 LOC103867834 LOC103839090 LOC103828099 LOC103844725 LOC103868588
LOC103873743 LOC103857556 LOC103850699 LOC103849323 LOC103863270 LOC103842382 LOC103835899 LOC103845008 LOC103868710 LOC103841285 LOC103847807 LOC103868607 LOC103867846 LOC103873710 LOC103857537 LOC103860728 LOC103838878 LOC103829085 LOC103828014 LOC103862165 LOC103844019 LOC103835391 LOC103871001 LOC103855520 LOC103863112
LOC103831376 LOC103831677 LOC103848368 LOC103829209 LOC103862857 LOC103842441 LOC103868164 LOC103827663 LOC103858889 LOC103853334 LOC103836302 LOC103829893 LOC103838043 LOC103861743 LOC103832340 LOC103854334 LOC103859574 LOC103844143 LOC103867639 LOC103829518 LOC103866331 LOC103855911 LOC103833777 LOC103847968 TRNAQ-UUG
LOC103828420 LOC103864733 LOC103871070 LOC103870662 LOC103872932 LOC103862730 LOC103867545 LOC103853336 LOC103862502 TRNAV-AAC LOC103849830 LOC103855390 LOC103834746 LOC103828669 LOC103849177 LOC103850680 LOC103854887 LOC103845766 LOC103835621 LOC103864541 LOC103842314 LOC103851347 LOC103848830 LOC103847789 LOC103855408
LOC103859067 LOC103861107 LOC103838185 LOC103872855 LOC103827616 LOC103841319 LOC103836945 LOC103858164 LOC103832591 LOC103843720 LOC103854446 LOC103867589 LOC103862114 LOC103854344 LOC103873639 LOC103844473 LOC103855787 LOC103844003 LOC103839770 LOC103829941 LOC103867163 LOC103846977 LOC103843205 LOC103870609 LOC103845117
LOC103850584 LOC103853667 TRNAC-GCA LOC103841248 LOC103872958 LOC103830980 LOC103850883 LOC103839021 LOC103868390 LOC103856493 LOC103854654 LOC103845271 LOC103854544 LOC103870893 LOC103832258 LOC103836892 LOC103861777 LOC103873345 LOC103846309 LOC103874313 LOC103869624 LOC103874138 LOC103848748 LOC103833222 LOC103863090
LOC103873023 LOC103855511 LOC103871011 LOC103872930 LOC103859864 LOC103842729 LOC103859212 LOC103859084 LOC103858453 LOC103833031 LOC103854362 LOC103859264 LOC103874867 LOC103852377 LOC103834037 LOC103868926 LOC103850583 LOC103861928 LOC103856430 LOC103832656 LOC103849859 LOC103836293 LOC103833892 LOC103845099 LOC103832216
LOC103859294 LOC103831409 LOC103845416 LOC103861037 LOC103844485 LOC103860413 LOC103857134 LOC103837638 LOC103866857 LOC103853873 LOC103854427 LOC103832368 LOC103870274 LOC103864677 LOC103829171 LOC103830444 LOC103850045 LOC103842360 LOC103862067 LOC103829196 LOC103861421 LOC103847360 LOC103839198 LOC103833911 LOC103861056
LOC103860172 LOC103871122 LOC103859086 LOC103835901 LOC103842288 LOC103847272 LOC103874144 LOC103869714 LOC103856080 LOC103828704 LOC103847709 LOC103842498 LOC103848245 LOC103834394 LOC103860341 LOC103861108 LOC103848123 LOC103849243 LOC103841141 LOC103853818 LOC103840155 LOC103871378 LOC103840507 LOC103840805 LOC103836994
LOC103836284 LOC103859981 LOC103873629 LOC103842939 LOC103854545
